A KEGG organism pathway
Organism: Thalassolituus oleivorans MIL-1 (Prokaryotes > Bacteria > other Gammaproteobacteria > Thalassolituus)
Derived from the reference map by orthology, which does not show that the pathway is active here.

[Reaction sequence 1]
Step 1: UDP-glucose => UDP-glucuronate. UDP-glucose + H2O + 2 NAD+ <=> UDP-glucuronate + 2 NADH + 2 H+ (R00286, EC 1.1.1.22). Catalysed by UDPglucose 6-dehydrogenase: TOL_1764, TOL_2538.
Step 2: UDP-glucuronate <=> UDP-D-galacturonate (R01385, EC 5.1.3.6). Catalysed by UDP-glucuronate 4-epimerase: TOL_1903.

[Further reactions]
  D-Glucuronolactone <=> D-Glucarate. D-Glucuronolactone + NAD+ + 2 H2O <=> D-Glucarate + NADH + H+ (R02957, EC 1.2.1.3). Catalysed by aldehyde dehydrogenase (NAD+): TOL_1421.
  2,5-Dioxopentanoate <=> 2-Oxoglutarate. 2,5-Dioxopentanoate + NADP+ + H2O <=> 2-Oxoglutarate + NADPH + H+ (R00264, EC 1.2.1.3). Catalysed by aldehyde dehydrogenase (NAD+): TOL_1421.

This pathway is Ascorbate and aldarate metabolism - Thalassolituus oleivorans MIL-1.
KEGG pathway tol00053
Class: Metabolism > Carbohydrate metabolism

[Modules complete in this genome]
  UDP-GlcA/GalA biosynthesis, UDP-Glc => UDP-GlcA => UDP-GalA (M00999)
